Capsule polysaccharide biosynthesis in Candidatus Enterococcus testudinis

Class: Capsule biogenesis. Proteins placed by automatic annotation (unreviewed entries).

Member: non-specific protein-tyrosine kinase (EC 2.7.10.2). Genes: A5886_000952 (A0A242A4B5), A5886_000927 (A0A242A540)
  L-tyrosyl-[protein] + ATP = O-phospho-L-tyrosyl-[protein] + ADP + H(+) [RHEA:10596]
